A KEGG organism pathway
Organism: Aphanizomenon flos-aquae (Prokaryotes > Bacteria > Cyanobacteriota > Aphanizomenon)
Projected from a reference pathway through KEGG orthologs, so not all of it need apply to this organism.

Reaction sequence 1
1) Triacylglycerol => 1,2-Diacyl-sn-glycerol. Triacylglycerol + H2O <=> 1,2-Diacyl-sn-glycerol + Fatty acid (R02250, EC 3.1.1.3). Catalysed by triacylglycerol lipase: HEQ12_14940, HEQ12_18040.
2) 1,2-Diacyl-sn-glycerol => 1-Acylglycerol. 1,2-Diacyl-sn-glycerol + H2O <=> 1-Acylglycerol + Fatty acid (R02687, EC 3.1.1.3). Catalysed by triacylglycerol lipase: HEQ12_14940, HEQ12_18040.
3) 1-Acylglycerol => Glycerol. 1-Acylglycerol + H2O <=> Glycerol + Fatty acid (R01351, EC 3.1.1.23). Catalysed by acylglycerol lipase: HEQ12_12620.

Reaction sequence 2 (genes listed for only part of it)
1) sn-Glycerol 3-phosphate => 1-Acyl-sn-glycerol 3-phosphate. Reaction R00851. No gene is listed for this step.
2) 1-Acyl-sn-glycerol 3-phosphate => Phosphatidate. Phosphatidate + CoA <=> 1-Acyl-sn-glycerol 3-phosphate + Acyl-CoA (R02241, EC 2.3.1.51). Catalysed by 1-acyl-sn-glycerol-3-phosphate acyltransferase: HEQ12_09320.
3) Phosphatidate => 1,2-Diacyl-sn-glycerol. Reaction R02239. No gene is listed for this step.
4) 1,2-Diacyl-sn-glycerol => Triacylglycerol. Triacylglycerol + CoA <=> 1,2-Diacyl-sn-glycerol + Acyl-CoA (R02251, EC 2.3.1.20). Catalysed by diacylglycerol/phytol O-acyltransferase: HEQ12_00510.

Further reactions
* UDP-glucose => UDP-6-sulfoquinovose. UDP-glucose + Sulfite <=> UDP-6-sulfoquinovose + H2O (R05775, EC 3.13.1.1). Catalysed by UDP-sulfoquinovose synthase: HEQ12_14925.
* Acyl phosphate + sn-Glycerol 3-phosphate => 1-Acyl-sn-glycerol 3-phosphate. Acyl phosphate + sn-Glycerol 3-phosphate <=> 1-Acyl-sn-glycerol 3-phosphate + Orthophosphate (R12241, EC 2.3.1.275). Catalysed by acyl phosphate:glycerol-3-phosphate acyltransferase: plsY (HEQ12_14180).
* 1,2-Diacyl-sn-glycerol => Phosphatidate. ATP + 1,2-Diacyl-sn-glycerol <=> ADP + Phosphatidate (R02240, EC 2.7.1.107). Catalysed by diacylglycerol kinase (ATP): HEQ12_01185.
* 1,2-Diacyl-sn-glycerol => 3-D-Glucosyl-1,2-diacylglycerol. UDP-glucose + 1,2-Diacyl-sn-glycerol <=> UDP + 3-D-Glucosyl-1,2-diacylglycerol (R02689, EC 2.4.1.336). Catalysed by 1,2-diacylglycerol 3-beta-glucosyltransferase: HEQ12_10855.
* 3-D-Glucosyl-1,2-diacylglycerol <=> 1,2-Diacyl-3-beta-D-galactosyl-sn-glycerol (R11080, EC 5.1.3.34). Catalysed by monoglucosyldiacylglycerol epimerase: HEQ12_20045.
* 1,2-Diacyl-sn-glycerol => 1,2-Diacyl-3-alpha-D-glucosyl-sn-glycerol. UDP-glucose + 1,2-Diacyl-sn-glycerol <=> UDP + 1,2-Diacyl-3-alpha-D-glucosyl-sn-glycerol (R10850, EC 2.4.1.337). Catalysed by 1,2-diacylglycerol 3-alpha-glucosyltransferase: HEQ12_06750.
* D-Glyceraldehyde <=> D-Glycerate. D-Glyceraldehyde + NAD+ + H2O <=> D-Glycerate + NADH + H+ (R01752, EC 1.2.1.3). Catalysed by aldehyde dehydrogenase (NAD+): HEQ12_12770.
* D-Glycerate => 3-Phospho-D-glycerate. ATP + D-Glycerate <=> ADP + 3-Phospho-D-glycerate (R01514, EC 2.7.1.31). Catalysed by D-glycerate 3-kinase: HEQ12_20145.
* Acyl-[acyl-carrier protein] => Acyl phosphate. Acyl-[acyl-carrier protein] + Orthophosphate <=> Acyl phosphate + Acyl-carrier protein (R12240, EC 2.3.1.274). Catalysed by phosphate acyltransferase: plsX (HEQ12_02360).

Compounds on the reference map, across all species
UDP-glucose; Acyl-CoA; sn-Glycerol 3-phosphate; D-Glucose 1-phosphate; Glycerone phosphate; Glycerol; Fatty acid; Acyl-[acyl-carrier protein]; Glycerone; 3-Phospho-D-glycerate; D-Glycerate; Phosphatidate; Triacylglycerol; D-Glyceraldehyde; 2-Phospho-D-glycerate; 1,2-Diacyl-sn-glycerol; 1-Acyl-sn-glycerol 3-phosphate; 3-Hydroxypropanal; 1-Acylglycerol; Acyl phosphate; Propane-1,3-diol; 1,2-Diacyl-3-beta-D-galactosyl-sn-glycerol; 3-D-Glucosyl-1,2-diacylglycerol; 2-Acyl-3-O-(beta-D-galactosyl)-sn-glycerol; 1,2-Diacyl-3-[3-(alpha-D-N-acetylneuraminyl)-beta-D-galactosyl]-sn-glycerol; 3-beta-D-Galactosyl-sn-glycerol; Digalactosyl-diacylglycerol; Acyl1-monogalactosyl-diacylglycerol; Diglucosyldiacylglycerol; Glycerophosphoglycoglycerolipid; Lipoteichoic acid; 1,2-Diacyl-3-alpha-D-glucosyl-sn-glycerol; alpha-Kojibiosyldiacylglycerol; UDP-6-sulfoquinovose; Sulfoquinovosyldiacylglycerol; Glycerophosphoglycoglycerolipid; Lipoteichoic acid; 1,2-Diacyl-3-O-[beta-D-galactosyl-(1->6)-beta-D-galactosyl]-sn-glycerol

This pathway is Glycerolipid metabolism - Aphanizomenon flos-aquae.
KEGG pathway aflo00561
Class: Metabolism > Lipid metabolism

Modules complete in this genome
* Acylglycerol degradation (M00098)

Related pathways
* Glycolysis / Gluconeogenesis; Fatty acid degradation; Glycerophospholipid metabolism
